IMP biosynthesis via de novo pathway in Weissella muntiaci

Class: Purine metabolism. Proteins placed by automatic annotation (unreviewed entries).

Sub-pathway: 5-amino-1-(5-phospho-D-ribosyl)imidazole-4-carboxamide from 5-amino-1-(5-phospho-D-ribosyl)imidazole-4-carboxylate
Step 2 of 2: adenylosuccinate lyase (EC 4.3.2.2). Genes: purB (ESZ50_03935, A0A6C2C8D9)
  (2S)-2-[5-amino-1-(5-phospho-beta-D-ribosyl)imidazole-4-carboxamido]succinate = 5-amino-1-(5-phospho-beta-D-ribosyl)imidazole-4-carboxamide + fumarate [RHEA:23920]
  N(6)-(1,2-dicarboxyethyl)-AMP = fumarate + AMP [RHEA:16853]
